Pyrroloquinoline quinone biosynthesis in Rahnella woolbedingensis

Class: Cofactor biosynthesis. Proteins placed by automatic annotation (unreviewed entries).

Member: pyrroloquinoline-quinone synthase (EC 1.3.3.11). Genes: pqqC (D6C13_24230, A0A419N208)
  6-(2-amino-2-carboxyethyl)-7,8-dioxo-1,2,3,4,7,8-hexahydroquinoline-2,4-dicarboxylate + 3 O2 = pyrroloquinoline quinone + 2 H2O2 + 2 H2O + H(+) [RHEA:10692]
Member: PqqA peptide cyclase (EC 1.21.98.4). Genes: pqqE (D6C13_24240, A0A419N211)
  [PQQ precursor protein] + S-adenosyl-L-methionine = E-Y cross-linked-[PQQ precursor protein] + 5'-deoxyadenosine + L-methionine + H(+) [RHEA:56836]
Other members. Genes: pqqB (D6C13_24225, A0A419N234), pqqA (D6C13_24220, A0A419N244), pqqD (D6C13_24235, A0A419N291)
